RNA processing > organelle machinery > RNA modification > C-to-U RNA editing > PPR-type RNA editing factor activities > RNA editing factor (CWM1)
Lactuca sativa, MapMan bin assignment (PLAZA 5.0)

Identifier: 16.11.3.3.4.61
Parent bin: RNA processing > organelle machinery > RNA modification > C-to-U RNA editing > PPR-type RNA editing factor activities

Genes assigned to this bin (1):
- Lsat_1_v5_gn_5_135120
